Pathway: Fatty acid biosynthesis - Aristolochia californica
KEGG pathway acak00061
Organism: Aristolochia californica (Eukaryotes > Plants > other Core angiosperms > Birthwort family)
Genes are placed on KEGG's reference pathway by orthology. The organism may not use every step.
Only part of this genome's gene assignments is listed here.
Class: Metabolism > Lipid metabolism

[Fatty acid biosynthesis, elongation (module M00083, complete in this genome)]
(1) Acetyl-[acyl-carrier protein] + Malonyl-[acyl-carrier protein] => Acetoacetyl-[acp]. Reaction R04355.
(2) Acetoacetyl-[acp] <=> (3R)-3-Hydroxybutanoyl-[acyl-carrier protein]. (3R)-3-Hydroxybutanoyl-[acyl-carrier protein] + NADP+ <=> Acetoacetyl-[acp] + NADPH + H+ (R04533, EC 1.1.1.100). Catalysed by 3-oxoacyl-[acyl-carrier protein] reductase: 137962938.
(3) (3R)-3-Hydroxybutanoyl-[acyl-carrier protein] <=> But-2-enoyl-[acyl-carrier protein]. (3R)-3-Hydroxybutanoyl-[acyl-carrier protein] <=> But-2-enoyl-[acyl-carrier protein] + H2O (R04428, EC 4.2.1.59). Catalysed by 3-hydroxyacyl-[acyl-carrier-protein] dehydratase: 137952296.
(4) But-2-enoyl-[acyl-carrier protein] <=> Butyryl-[acp]. Butyryl-[acp] + NAD+ <=> But-2-enoyl-[acyl-carrier protein] + NADH + H+ (R04429, EC 1.3.1.9). Catalysed by enoyl-[acyl-carrier protein] reductase I: 137956136. Alternatively: Butyryl-[acp] + NADP+ <=> But-2-enoyl-[acyl-carrier protein] + NADPH + H+ (R04430, EC 1.3.1.10, 1.3.1.-). Catalysed by enoyl-[acyl-carrier protein] reductase I: 137956136; mitochondrial enoyl-[acyl-carrier protein] reductase / trans-2-enoyl-CoA reductase: 137966496.
(5) Butyryl-[acp] + Malonyl-[acyl-carrier protein] => 3-Oxohexanoyl-[acp]. Reaction R04952.
(6) 3-Oxohexanoyl-[acp] <=> (3R)-3-Hydroxyhexanoyl-[acyl-carrier protein]. (3R)-3-Hydroxyhexanoyl-[acyl-carrier protein] + NADP+ <=> 3-Oxohexanoyl-[acp] + NADPH + H+ (R04953, EC 1.1.1.100). Catalysed by 3-oxoacyl-[acyl-carrier protein] reductase: 137962938.
(7) (3R)-3-Hydroxyhexanoyl-[acyl-carrier protein] <=> trans-Hex-2-enoyl-[acp]. (3R)-3-Hydroxyhexanoyl-[acyl-carrier protein] <=> trans-Hex-2-enoyl-[acp] + H2O (R04954, EC 4.2.1.59). Catalysed by 3-hydroxyacyl-[acyl-carrier-protein] dehydratase: 137952296.
(8) trans-Hex-2-enoyl-[acp] <=> Hexanoyl-[acp]. Hexanoyl-[acp] + NAD+ <=> trans-Hex-2-enoyl-[acp] + NADH + H+ (R04955, EC 1.3.1.9). Catalysed by enoyl-[acyl-carrier protein] reductase I: 137956136. Alternatively: Hexanoyl-[acp] + NADP+ <=> trans-Hex-2-enoyl-[acp] + NADPH + H+ (R04956, EC 1.3.1.10, 1.3.1.-). Catalysed by enoyl-[acyl-carrier protein] reductase I: 137956136; mitochondrial enoyl-[acyl-carrier protein] reductase / trans-2-enoyl-CoA reductase: 137966496.
(9) Hexanoyl-[acp] + Malonyl-[acyl-carrier protein] => 3-Oxooctanoyl-[acp]. Reaction R04957.
(10) 3-Oxooctanoyl-[acp] <=> (3R)-3-Hydroxyoctanoyl-[acyl-carrier protein]. (3R)-3-Hydroxyoctanoyl-[acyl-carrier protein] + NADP+ <=> 3-Oxooctanoyl-[acp] + NADPH + H+ (R04536, EC 1.1.1.100). Catalysed by 3-oxoacyl-[acyl-carrier protein] reductase: 137962938.
(11) (3R)-3-Hydroxyoctanoyl-[acyl-carrier protein] <=> trans-Oct-2-enoyl-[acp]. (3R)-3-Hydroxyoctanoyl-[acyl-carrier protein] <=> trans-Oct-2-enoyl-[acp] + H2O (R04537, EC 4.2.1.59). Catalysed by 3-hydroxyacyl-[acyl-carrier-protein] dehydratase: 137952296.
(12) trans-Oct-2-enoyl-[acp] <=> Octanoyl-[acp]. Octanoyl-[acp] + NAD+ <=> trans-Oct-2-enoyl-[acp] + NADH + H+ (R04958, EC 1.3.1.9). Catalysed by enoyl-[acyl-carrier protein] reductase I: 137956136. Alternatively: Octanoyl-[acp] + NADP+ <=> trans-Oct-2-enoyl-[acp] + NADPH + H+ (R04959, EC 1.3.1.10, 1.3.1.-). Catalysed by enoyl-[acyl-carrier protein] reductase I: 137956136; mitochondrial enoyl-[acyl-carrier protein] reductase / trans-2-enoyl-CoA reductase: 137966496.
(13) Octanoyl-[acp] + Malonyl-[acyl-carrier protein] => 3-Oxodecanoyl-[acp]. Reaction R04960.
(14) 3-Oxodecanoyl-[acp] <=> (3R)-3-Hydroxydecanoyl-[acyl-carrier protein]. (3R)-3-Hydroxydecanoyl-[acyl-carrier protein] + NADP+ <=> 3-Oxodecanoyl-[acp] + NADPH (R04534, EC 1.1.1.100). Catalysed by 3-oxoacyl-[acyl-carrier protein] reductase: 137962938.
(15) (3R)-3-Hydroxydecanoyl-[acyl-carrier protein] <=> trans-Dec-2-enoyl-[acp]. (3R)-3-Hydroxydecanoyl-[acyl-carrier protein] <=> trans-Dec-2-enoyl-[acp] + H2O (R04535, EC 4.2.1.59). Catalysed by 3-hydroxyacyl-[acyl-carrier-protein] dehydratase: 137952296.
(16) trans-Dec-2-enoyl-[acp] <=> Decanoyl-[acp]. Decanoyl-[acp] + NAD+ <=> trans-Dec-2-enoyl-[acp] + NADH + H+ (R04961, EC 1.3.1.9). Catalysed by enoyl-[acyl-carrier protein] reductase I: 137956136. Alternatively: Decanoyl-[acp] + NADP+ <=> trans-Dec-2-enoyl-[acp] + NADPH + H+ (R04962, EC 1.3.1.10, 1.3.1.-). Catalysed by enoyl-[acyl-carrier protein] reductase I: 137956136; mitochondrial enoyl-[acyl-carrier protein] reductase / trans-2-enoyl-CoA reductase: 137966496.
(17) Decanoyl-[acp] + Malonyl-[acyl-carrier protein] => 3-Oxododecanoyl-[acp]. Reaction R04963.
(18) 3-Oxododecanoyl-[acp] <=> (3R)-3-Hydroxydodecanoyl-[acyl-carrier protein]. (3R)-3-Hydroxydodecanoyl-[acyl-carrier protein] + NADP+ <=> 3-Oxododecanoyl-[acp] + NADPH + H+ (R04964, EC 1.1.1.100). Catalysed by 3-oxoacyl-[acyl-carrier protein] reductase: 137962938.
(19) (3R)-3-Hydroxydodecanoyl-[acyl-carrier protein] <=> trans-Dodec-2-enoyl-[acp]. (3R)-3-Hydroxydodecanoyl-[acyl-carrier protein] <=> trans-Dodec-2-enoyl-[acp] + H2O (R04965, EC 4.2.1.59). Catalysed by 3-hydroxyacyl-[acyl-carrier-protein] dehydratase: 137952296.
(20) trans-Dodec-2-enoyl-[acp] <=> Dodecanoyl-[acyl-carrier protein]. Dodecanoyl-[acyl-carrier protein] + NAD+ <=> trans-Dodec-2-enoyl-[acp] + NADH + H+ (R04724, EC 1.3.1.9). Catalysed by enoyl-[acyl-carrier protein] reductase I: 137956136. Alternatively: Dodecanoyl-[acyl-carrier protein] + NADP+ <=> trans-Dodec-2-enoyl-[acp] + NADPH + H+ (R04725, EC 1.3.1.10, 1.3.1.-). Catalysed by enoyl-[acyl-carrier protein] reductase I: 137956136; mitochondrial enoyl-[acyl-carrier protein] reductase / trans-2-enoyl-CoA reductase: 137966496.
(21) Dodecanoyl-[acyl-carrier protein] + Malonyl-[acyl-carrier protein] => 3-Oxotetradecanoyl-[acp]. Reaction R04726.
(22) 3-Oxotetradecanoyl-[acp] <=> (3R)-3-Hydroxytetradecanoyl-[acyl-carrier protein]. (3R)-3-Hydroxytetradecanoyl-[acyl-carrier protein] + NADP+ <=> 3-Oxotetradecanoyl-[acp] + NADPH + H+ (R04566, EC 1.1.1.100). Catalysed by 3-oxoacyl-[acyl-carrier protein] reductase: 137962938.
(23) (3R)-3-Hydroxytetradecanoyl-[acyl-carrier protein] <=> trans-Tetradec-2-enoyl-[acp]. (3R)-3-Hydroxytetradecanoyl-[acyl-carrier protein] <=> trans-Tetradec-2-enoyl-[acp] + H2O (R04568, EC 4.2.1.59). Catalysed by 3-hydroxyacyl-[acyl-carrier-protein] dehydratase: 137952296.
(24) trans-Tetradec-2-enoyl-[acp] <=> Tetradecanoyl-[acp]. Tetradecanoyl-[acp] + NAD+ <=> trans-Tetradec-2-enoyl-[acp] + NADH + H+ (R04966, EC 1.3.1.9). Catalysed by enoyl-[acyl-carrier protein] reductase I: 137956136. Alternatively: Tetradecanoyl-[acp] + NADP+ <=> trans-Tetradec-2-enoyl-[acp] + NADPH + H+ (R04967, EC 1.3.1.10, 1.3.1.-). Catalysed by enoyl-[acyl-carrier protein] reductase I: 137956136; mitochondrial enoyl-[acyl-carrier protein] reductase / trans-2-enoyl-CoA reductase: 137966496.
(25) Tetradecanoyl-[acp] + Malonyl-[acyl-carrier protein] => 3-Oxohexadecanoyl-[acp]. Reaction R04968.
(26) 3-Oxohexadecanoyl-[acp] <=> (3R)-3-Hydroxypalmitoyl-[acyl-carrier protein]. (3R)-3-Hydroxypalmitoyl-[acyl-carrier protein] + NADP+ <=> 3-Oxohexadecanoyl-[acp] + NADPH + H+ (R04543, EC 1.1.1.100). Catalysed by 3-oxoacyl-[acyl-carrier protein] reductase: 137962938.
(27) (3R)-3-Hydroxypalmitoyl-[acyl-carrier protein] <=> trans-Hexadec-2-enoyl-[acp]. (3R)-3-Hydroxypalmitoyl-[acyl-carrier protein] <=> trans-Hexadec-2-enoyl-[acp] + H2O (R04544, EC 4.2.1.59). Catalysed by 3-hydroxyacyl-[acyl-carrier-protein] dehydratase: 137952296.
(28) trans-Hexadec-2-enoyl-[acp] <=> Hexadecanoyl-[acp]. Hexadecanoyl-[acp] + NAD+ <=> trans-Hexadec-2-enoyl-[acp] + NADH + H+ (R04969, EC 1.3.1.9). Catalysed by enoyl-[acyl-carrier protein] reductase I: 137956136. Alternatively: Hexadecanoyl-[acp] + NADP+ <=> trans-Hexadec-2-enoyl-[acp] + NADPH + H+ (R04970, EC 1.3.1.10, 1.3.1.-). Catalysed by enoyl-[acyl-carrier protein] reductase I: 137956136; mitochondrial enoyl-[acyl-carrier protein] reductase / trans-2-enoyl-CoA reductase: 137966496.

[Further reactions]
Hexadecanoic acid => Palmitoyl-CoA. ATP + Hexadecanoic acid + CoA <=> AMP + Palmitoyl-CoA + Diphosphate (R01280, EC 6.2.1.3). Catalysed by long-chain-fatty-acid---CoA ligase: 137955409.
3-Oxoacyl-[acyl-carrier protein] <=> (3R)-3-Hydroxyacyl-[acyl-carrier protein]. (3R)-3-Hydroxyacyl-[acyl-carrier protein] + NADP+ <=> 3-Oxoacyl-[acyl-carrier protein] + NADPH + H+ (R02767, EC 1.1.1.100). Catalysed by 3-oxoacyl-[acyl-carrier protein] reductase: 137962938.
(3R)-3-Hydroxyacyl-[acyl-carrier protein] <=> trans-2,3-Dehydroacyl-[acyl-carrier protein]. (3R)-3-Hydroxyacyl-[acyl-carrier protein] <=> trans-2,3-Dehydroacyl-[acyl-carrier protein] + H2O (R10208, EC 4.2.1.59). Catalysed by 3-hydroxyacyl-[acyl-carrier-protein] dehydratase: 137952296.
trans-2,3-Dehydroacyl-[acyl-carrier protein] <=> Acyl-[acyl-carrier protein]. Acyl-[acyl-carrier protein] + NAD+ <=> trans-2,3-Dehydroacyl-[acyl-carrier protein] + NADH + H+ (R01403, EC 1.3.1.9). Catalysed by enoyl-[acyl-carrier protein] reductase I: 137956136.
trans-2,3-Dehydroacyl-[acyl-carrier protein] <=> Acyl-[acyl-carrier protein]. Acyl-[acyl-carrier protein] + NADP+ <=> trans-2,3-Dehydroacyl-[acyl-carrier protein] + NADPH + H+ (R01404, EC 1.3.1.10, 1.3.1.-). Catalysed by enoyl-[acyl-carrier protein] reductase I: 137956136; mitochondrial enoyl-[acyl-carrier protein] reductase / trans-2-enoyl-CoA reductase: 137966496.
3-Oxostearoyl-[acp] <=> (3R)-3-Hydroxyoctadecanoyl-[acyl-carrier protein]. 3-Oxostearoyl-[acp] + NADPH + H+ <=> (3R)-3-Hydroxyoctadecanoyl-[acyl-carrier protein] + NADP+ (R07763, EC 1.1.1.100). Catalysed by 3-oxoacyl-[acyl-carrier protein] reductase: 137962938.
(3R)-3-Hydroxyoctadecanoyl-[acyl-carrier protein] <=> (2E)-Octadecenoyl-[acp]. (3R)-3-Hydroxyoctadecanoyl-[acyl-carrier protein] <=> (2E)-Octadecenoyl-[acp] + H2O (R07764, EC 2.3.1.-, 4.2.1.-). Catalysed by 3-hydroxyacyl-[acyl-carrier-protein] dehydratase: 137952296.
(2E)-Octadecenoyl-[acp] <=> Octadecanoyl-[acyl-carrier protein]. (2E)-Octadecenoyl-[acp] + NADH + H+ <=> Octadecanoyl-[acyl-carrier protein] + NAD+ (R07765, EC 1.3.1.9). Catalysed by enoyl-[acyl-carrier protein] reductase I: 137956136.
Oleoyl-[acyl-carrier protein] => (9Z)-Octadecenoic acid. Oleoyl-[acyl-carrier protein] + H2O <=> Acyl-carrier protein + (9Z)-Octadecenoic acid (R02814, EC 3.1.2.14). Catalysed by fatty acyl-ACP thioesterase A: 137956798.
Octadecanoyl-[acyl-carrier protein] => Octadecanoic acid. Octadecanoyl-[acyl-carrier protein] + H2O <=> Acyl-carrier protein + Octadecanoic acid (R08163, EC 3.1.2.14). Catalysed by fatty acyl-ACP thioesterase A: 137956798.
Hexadecenoyl-[acyl-carrier protein] => (9Z)-Hexadecenoic acid. Hexadecenoyl-[acyl-carrier protein] + H2O <=> Acyl-carrier protein + (9Z)-Hexadecenoic acid (R08162, EC 3.1.2.14). Catalysed by fatty acyl-ACP thioesterase A: 137956798.
Long-chain fatty acid => Long-chain acyl-CoA. ATP + Long-chain fatty acid + CoA <=> AMP + Diphosphate + Long-chain acyl-CoA (R00390, EC 6.2.1.3). Catalysed by long-chain-fatty-acid---CoA ligase: 137955409.
Malonate => Malonyl-CoA. ATP + Malonate + CoA <=> AMP + Diphosphate + Malonyl-CoA (R12300, EC 6.2.1.76, 6.2.1.-). Catalysed by malonyl-CoA/methylmalonyl-CoA synthetase: 137949736.
Long-chain acyl-[acyl-carrier protein] => Long-chain fatty acid. Long-chain acyl-[acyl-carrier protein] + H2O <=> Acyl-carrier protein + Long-chain fatty acid (R12329, EC 3.1.2.14). Catalysed by fatty acyl-ACP thioesterase A: 137956798.

[Modules complete in this genome]
beta-Oxidation, acyl-CoA synthesis (M00086)
Fatty acid biosynthesis, elongation (M00083)
